Organism: Heterocephalus glaber
Source: Rat Genome Database Pathway Ontology annotations
Evidence codes: ISO sequence orthology

Genes annotated directly: ISO from SMPDB (29):
Scn1b, Grin2a, LOC101721060, Htr1a, Cacna2d2, Chrnb2, Slc6a3, Pcsk2, Atp1b2, Slc6a2, Drd1, Grin3a, Cacnb1, Atp1a1, Atp1b3, Kcnip2, Atp1b1, Oprm1, Fxyd2, Scn10a, Cacna1a, Atp1b4, Chrna4, Pomc, Kcnd2,
Slc6a4, Atp1a3, Adra1a, Grin1

Pathway: methadone pharmacodynamics pathway
The pathway of methadone-target interaction and of the biochemical or physiological responses to drug. Methadone binds the mu-opioid receptor of sensory neurons triggering downstream cascades that activate potassium channels while inactivating calcium channels. Genetic variations can cause differences in the response of the organism to the drug.
Identifier: PW:0001941
Parent terms: is a methadone drug pathway
